# Two-component system - Peribacillus butanolivorans
KEGG pathway pbut02020
Organism: Peribacillus butanolivorans (Prokaryotes > Bacteria > Bacilli > Peribacillus)
The steps and any description are KEGG's general ones. This genome's genes are matched to them by orthology.
Class: Environmental Information Processing > Signal transduction

Two-component signal transduction systems enable bacteria to sense, respond, and adapt to changes in their environment or in their intracellular state. Each two-component system consists of a sensor protein-histidine kinase (HK) and a response regulator (RR). In the prototypical two-component pathway, the sensor HK phosphorylates its own conserved His residue in response to a signal(s) in the environment. Subsequently, the phosphoryl group of HK is transferred onto a specific Asp residue on the RR. The activated RR can then effect changes in cellular physiology, often by regulating gene expression. Two-component pathways thus often enable cells to sense and respond to stimuli by inducing changes in transcription.

Interactions and regulation (reference wiring, genes placed by orthology):
Key: -> activation, -| inhibition, => induced expression, =| repressed expression, --- binding, -+- dissociation, ..> indirect effect, -/- lost interaction, ... state change.
Orthophosphate is linked to DTO10_05020 [phoR] (relation type not given)
DTO10_05020 [phoR] -> DTO10_05025 [phoB1] (phosphorylation)
DTO10_05025 [phoB1] => DTO10_09015 [ALP]/DTO10_10415 [ALP]; DTO10_23260 [phoD]
Potassium cation -> DTO10_25880 [kdpD]
Oxygen is linked to DTO10_02515 [resE] (relation type not given)
DTO10_02515 [resE] -> DTO10_02520 [resD] (phosphorylation)
walK -> DTO10_11575 [vicR]/DTO10_17500 [vicR] (phosphorylation)
Bacitracin is linked to DTO10_05640 [bceS] (relation type not given)
DTO10_05640 [bceS] -> DTO10_05635 [bceR] (phosphorylation)
DTO10_05635 [bceR] => DTO10_05645 [bceA]/DTO10_14890 [bceA]; DTO10_05650 [bceB]/DTO10_14895 [bceB]
DTO10_11350 [ciaH] -| DTO10_11355 [ciaR]
DTO10_11355 [ciaR] => DTO10_11355 [ciaR]; DTO10_11350 [ciaH]
DTO10_23090 [vanSB] -> DTO10_23095 [vanRB] (phosphorylation)
DTO10_23095 [vanRB] => DTO10_01710 [vanY]/DTO10_09930 [vanY]
DTO10_08185 [arlS]/DTO10_09790 [arlS] -> DTO10_08190 [arlR]/DTO10_09795 [arlR] (phosphorylation)

Genes:
DTO10_05020: HAMP domain-containing protein [K07636; EC 2.7.13.3]
DTO10_05025: DNA-binding response regulator [K07658]
DTO10_09015: alkaline phosphatase [K01077; EC 3.1.3.1]
DTO10_10415: alkaline phosphatase [K01077; EC 3.1.3.1]
DTO10_23260: alkaline phosphatase [K01113; EC 3.1.3.1]
[EC:3.1.3.1]
pstS (DTO10_03320): phosphate ABC transporter substrate-binding protein PstS family protein [K02040]
DTO10_14265: PDZ domain-containing protein [K04771; EC 3.4.21.107]
DTO10_10235: flagellin [K02406]
DTO10_20720: FliA/WhiG family RNA polymerase sigma factor [K02405]
DTO10_14580: flagellar motor protein MotA [K02556]
DTO10_25880: histidine kinase [K07646; EC 2.7.13.3]
kdpA (DTO10_25895): potassium-transporting ATPase subunit [K01546]
kdpB (DTO10_25890): K(+)-transporting ATPase subunit [K01547; EC 7.2.2.6]
DTO10_25885: potassium-transporting ATPase subunit KdpC [K01548]
DTO10_09830: tripartite tricarboxylate transporter permease [K07793]
DTO10_09835: tripartite tricarboxylate transporter TctB family protein [K07794]
DTO10_09840: tripartite tricarboxylate transporter substrate binding protein [K07795]
DTO10_02515: HAMP domain-containing protein [K07651; EC 2.7.13.3]
DTO10_02520: DNA-binding response regulator [K07775]
DTO10_19880: heme
walK (DTO10_11570): cell wall metabolism sensor histidine kinase WalK [K07652; EC 2.7.13.3]
DTO10_11575: DNA-binding response regulator [K07668]
DTO10_17500: DNA-binding response regulator [K07668]
DTO10_11720: chromosomal replication initiator protein DnaA [K02313]
DTO10_05640: sensor histidine kinase [K11629; EC 2.7.13.3]
DTO10_05635: DNA-binding response regulator [K11630]
DTO10_05645: ABC transporter ATP-binding protein [K11631]
DTO10_14890: ABC transporter ATP-binding protein [K11631]
DTO10_05650: ABC transporter permease [K11632]
DTO10_14895: ABC transporter permease [K11632]
DTO10_11350: sensor histidine kinase [K14982; EC 2.7.13.3]
DTO10_11355: DNA-binding response regulator [K14983]
DTO10_23090: HAMP domain-containing protein [K18345; EC 2.7.13.3]
DTO10_23095: DNA-binding response regulator [K18344]
DTO10_01710: D-alanyl-D-alanine carboxypeptidase [K07260; EC 3.4.17.14]
DTO10_09930: D-alanyl-D-alanine carboxypeptidase family protein [K07260; EC 3.4.17.14]
DTO10_08185: sensor histidine kinase [K18940; EC 2.7.13.3]
DTO10_09790: sensor histidine kinase [K18940; EC 2.7.13.3]
DTO10_08190: DNA-binding response regulator [K18941]
DTO10_09795: DNA-binding response regulator [K18941]
DTO10_08960: PAS domain-containing sensor histidine kinase [K02491; EC 2.7.13.3]
DTO10_25675: PAS domain S-box protein [K02491; EC 2.7.13.3]
DTO10_15615: sensor histidine kinase [K07697; EC 2.7.13.3]
DTO10_16300: sensor histidine kinase [K07697; EC 2.7.13.3]
DTO10_25335: sensor histidine kinase [K07697; EC 2.7.13.3]
DTO10_09280: kinase [K06347]
DTO10_19375: PAS domain S-box protein [K07698; EC 2.7.13.3]
